# Protein modification > S-glutathionylation

Organism: Utricularia gibba
Source: MapMan bin assignment (PLAZA 5.0)

Protein modification > S-glutathionylation > glutaredoxin (21):
- unitig_0.g470
- unitig_0.g532
- unitig_0.g648
- unitig_0.g951
- unitig_22.g6314
- unitig_22.g6336
- unitig_22.g6393
- unitig_26.g9355
- unitig_26.g9765
- unitig_32.g10783
- unitig_32.g11753
- unitig_61.g26313
- unitig_61.g26314
- unitig_744.g24144
- unitig_744.g24356
- unitig_747.g21119
- unitig_748.g8378
- unitig_748.g8581
- unitig_749.g13660
- unitig_8.g3127
- unitig_8.g3716

Identifier: 18.8
Parent bin: Protein modification
Child terms with annotated genes: Protein modification > S-glutathionylation > glutaredoxin (21)
